Protoporphyrin-IX biosynthesis in Pseudotabrizicola alkalilacus

Class: Porphyrin-containing compound metabolism. Proteins placed by automatic annotation (unreviewed entries).

Sub-pathway: 5-aminolevulinate from glycine
Step 1 of 1: 5-aminolevulinate synthase (EC 2.3.1.37). Genes: hemA (D1012_12740, A0A411Z1R7), hemA (D1012_07715, A0A411Z407)
  succinyl-CoA + glycine + H(+) = 5-aminolevulinate + CO2 + CoA [RHEA:12921]

Sub-pathway: coproporphyrinogen-III from 5-aminolevulinate
Step 1 of 4: porphobilinogen synthase (EC 4.2.1.24). Genes: D1012_16360 (A0A411YYX3)
  2 5-aminolevulinate = porphobilinogen + 2 H2O + H(+) [RHEA:24064]
Step 2 of 4: hydroxymethylbilane synthase (EC 2.5.1.61). Genes: hemC (D1012_05210, A0A411Z646)
  4 porphobilinogen + H2O = hydroxymethylbilane + 4 NH4(+) [RHEA:13185]
Step 4 of 4: uroporphyrinogen decarboxylase (EC 4.1.1.37). Genes: hemE (D1012_05205, A0A411Z592)
  uroporphyrinogen III + 4 H(+) = coproporphyrinogen III + 4 CO2 [RHEA:19865]

Sub-pathway: protoporphyrinogen-IX from coproporphyrinogen-III (AdoMet route)
Step 1 of 1: coproporphyrinogen dehydrogenase (EC 1.3.98.3). Genes: hemN (D1012_05090, A0A411Z632)
  coproporphyrinogen III + 2 S-adenosyl-L-methionine = protoporphyrinogen IX + 2 5'-deoxyadenosine + 2 L-methionine + 2 CO2 [RHEA:15425]

Sub-pathway: protoporphyrin-IX from protoporphyrinogen-IX
Step 1 of 1. Genes: hemJ (D1012_17430, A0A411YYK3)
  protoporphyrinogen IX + 3 A = protoporphyrin IX + 3 AH2 [RHEA:62000]

Not placed at a step:
Other members. Genes: D1012_09595 (A0A411Z304)
